Target: MARCHF11
Organism: Homo sapiens
Evidence: text mining, prediction, high-throughput screens or automatic expansion of pathway diagrams; not curated as such by hand
Identifier: A6NNE9
Protein name: E3 ubiquitin-protein ligase MARCHF11

Text-mined or predicted regulation:
- Transcription factors without a cited paper, each regulates transcription of MARCHF11: AR, CEBPA, CTCF, EGR1, FOXA1, RUNX1, SOX2, STAT1, TFAP2C [PAZAR, DoRothEA confidence D]; REST [ENCODE-proximal]